# Photosynthesis > photophosphorylation > photosystem II > assembly > assembly factor (LPA1)

Organism: Pisum sativum
Source: MapMan bin assignment (PLAZA 5.0)

Genes assigned to this bin (1):
- Psat3g022640

Identifier: 1.1.1.3.1
Parent bin: Photosynthesis > photophosphorylation > photosystem II > assembly
